Regulon: 29216.t000013 targets
Species: Ricinus communis
Database: PlantRegMap
Method: promoter scan with the factor's binding motif, no further support

Genes with the motif in their promoter (517):
29693.t000027, 30190.t000283, 29983.t000129, 34783.t000002, 30170.t000114, 29822.t000122, 49414.t000001, 30084.t000002, 29989.t000004, 35883.t000001, 29869.t000019, 34130.t000001, 30152.t000054, 28842.t000010, 29709.t000040, 27704.t000004, 29983.t000075, 29668.t000005, 29709.t000057, 29648.t000096, 29634.t000079, 27940.t000006, 28842.t000009, 30667.t000001, 30131.t000412,
30174.t000006, 30147.t000172, 30147.t000044, 29939.t000001, 30170.t000779, 29633.t000021, 29402.t000003, 60437.t000001, 29801.t000087, 29729.t000043, 29727.t000028, 29983.t000130, 31187.t000001, 29568.t000001, 29729.t000077, 29680.t000021, 28094.t000002, 29889.t000029, 30170.t000536, 30147.t000410, 29975.t000006, 28320.t000055, 30131.t000023, 29666.t000069, 29615.t000014,
29827.t000139, 30089.t000017, 32739.t000001, 28102.t000002, 60120.t000001, 28657.t000018, 29132.t000001, 30078.t000021, 29737.t000044, 29912.t000183, 31139.t000001, 27732.t000018, 29757.t000038, 29863.t000055, 28986.t000002, 30146.t000202, 29748.t000011, 28448.t000006, 29889.t000087, 28752.t000005, 30070.t000001, 29929.t000158, 27446.t000022, 30154.t000001, 30147.t000136,
29827.t000036, 30131.t000142, 27955.t000019, 30143.t000052, 30147.t000757, 30801.t000001, 30146.t000027, 47209.t000001, 29929.t000184, 29983.t000076, 30128.t000183, 29908.t000004, 29726.t000102, 29736.t000058, 28993.t000001, 29669.t000052, 29759.t000005, 29740.t000011, 28281.t000005, 30010.t000032, 29986.t000079, 30138.t000233, 29629.t000078, 35950.t000002, 29597.t000010,
45776.t000001, 29739.t000072, 29681.t000048, 32542.t000002, 30004.t000013, 30170.t000488, 30024.t000066, 27516.t000002, 34610.t000001, 30131.t000360, 29980.t000002, 29900.t000037, 29739.t000155, 38702.t000001, 29620.t000006, 33510.t000001, 30143.t000021, 29680.t000070, 30147.t000505, 29908.t000134, 45102.t000001, 30147.t000126, 29609.t000008, 29578.t000006, 29733.t000029,
29842.t000111, 27561.t000009, 29966.t000001, 30148.t000077, 29736.t000083, 30204.t000015, 31331.t000002, 30174.t000048, 30152.t000021, 30147.t000663, 29693.t000065, 30147.t000109, 30147.t000785, 30027.t000014, 29482.t000011, 30090.t000012, 29666.t000001, 29092.t000023, 28885.t000003, 29838.t000088, 28327.t000005, 31255.t000001, 29912.t000266, 29646.t000011, 30063.t000004,
30174.t000418, 29676.t000034, 30174.t000347, 28196.t000011, 30073.t000007, 27543.t000003, 29929.t000011, 28993.t000002, 30076.t000115, 30226.t000061, 30063.t000052, 59458.t000001, 56178.t000002, 29863.t000024, 30084.t000011, 29739.t000108, 30179.t000029, 28966.t000021, 29647.t000111, 29983.t000010, 54529.t000001, 29908.t000183, 29706.t000048, 27446.t000024, 29807.t000019,
29820.t000050, 30170.t000223, 29881.t000003, 30131.t000363, 30225.t000053, 29904.t000027, 30147.t000600, 29005.t000006, 29711.t000004, 29709.t000041, 31825.t000001, 28152.t000025, 29742.t000035, 30190.t000529, 29983.t000043, 29830.t000059, 30146.t000029, 29212.t000005, 30174.t000213, 30027.t000047, 29042.t000002, 29582.t000003, 29765.t000032, 29763.t000005, 29748.t000013,
30190.t000534, 29634.t000078, 29848.t000150, 30024.t000004, 30024.t000034, 30170.t000430, 28962.t000001, 29867.t000004, 28226.t000014, 29726.t000077, 29923.t000007, 58778.t000001, 35305.t000001, 29641.t000026, 29676.t000071, 27934.t000005, 29687.t000033, 30925.t000001, 29908.t000135, 29636.t000013, 30147.t000125, 30169.t000156, 29904.t000171, 30190.t000498, 30128.t000113,
29801.t000081, 30152.t000031, 29634.t000105, 30054.t000036, 27524.t000017, 29634.t000106, 29718.t000004, 30000.t000004, 29666.t000071, 29910.t000046, 30010.t000012, 29980.t000003, 29586.t000024, 28470.t000016, 28111.t000004, 29719.t000012, 29678.t000009, 29703.t000006, 29790.t000014, 28224.t000004, 29822.t000134, 29736.t000073, 30180.t000032, 29693.t000126, 41446.t000001,
29933.t000022, 29729.t000136, 30147.t000803, 27779.t000007, 59086.t000002, 58970.t000001, 30138.t000032, 29912.t000173, 30170.t000410, 31353.t000001, 29905.t000012, 28324.t000022, 28827.t000003, 30146.t000051, 29806.t000045, 32152.t000001, 29584.t000002, 29929.t000223, 29071.t000001, 30179.t000005, 27482.t000008, 30147.t000013, 29636.t000031, 30078.t000139, 28962.t000023,
29792.t000033, 30169.t000064, 30170.t000644, 29993.t000041, 40586.t000001, 31187.t000002, 28455.t000017, 29739.t000038, 30060.t000007, 30027.t000002, 30170.t000574, 29594.t000001, 31825.t000002, 29986.t000090, 29908.t000084, 59301.t000001, 29929.t000085, 34315.t000002, 29794.t000116, 30190.t000519, 29647.t000044, 29601.t000014, 30010.t000023, 29439.t000012, 58888.t000002,
30148.t000014, 28307.t000001, 29620.t000013, 32152.t000002, 29908.t000127, 27446.t000023, 29635.t000005, 29703.t000083, 46975.t000001, 29308.t000010, 30128.t000405, 30818.t000002, 29701.t000033, 30138.t000031, 29743.t000005, 29953.t000011, 53317.t000001, 30147.t000553, 27394.t000017, 28053.t000003, 29772.t000009, 30170.t000157, 28333.t000021, 27866.t000009, 29724.t000004,
29805.t000038, 29598.t000016, 29869.t000048, 29738.t000010, 37289.t000001, 30373.t000001, 35504.t000001, 30138.t000059, 29989.t000003, 29428.t000016, 29729.t000126, 29756.t000032, 30128.t000424, 30256.t000002, 27916.t000001, 30169.t000007, 30206.t000020, 29983.t000072, 29917.t000020, 28350.t000001, 29910.t000041, 28049.t000006, 29733.t000026, 30152.t000057, 34128.t000001,
30148.t000013, 30032.t000010, 28462.t000005, 30061.t000011, 30169.t000290, 51811.t000002, 30138.t000235, 29807.t000011, 29633.t000022, 30147.t000091, 55556.t000002, 29482.t000007, 30180.t000028, 30170.t000192, 29686.t000017, 27504.t000030, 30142.t000006, 30128.t000213, 30014.t000007, 29646.t000007, 29595.t000010, 29830.t000036, 29908.t000062, 30073.t000049, 29739.t000124,
30128.t000051, 29648.t000060, 32300.t000002, 30128.t000143, 30190.t000518, 30169.t000376, 29844.t000095, 29729.t000031, 29758.t000016, 30209.t000016, 28179.t000002, 29739.t000122, 30170.t000485, 30076.t000098, 30169.t000108, 58259.t000002, 30073.t000061, 28708.t000003, 30068.t000101, 30146.t000074, 29838.t000068, 29661.t000048, 28421.t000004, 30170.t000281, 30169.t000105,
29872.t000017, 29751.t000078, 27448.t000002, 29986.t000057, 29805.t000061, 27524.t000018, 29168.t000008, 34104.t000001, 30059.t000016, 29662.t000021, 30128.t000321, 29726.t000175, 46625.t000001, 30133.t000002, 59248.t000001, 29586.t000026, 29908.t000147, 30147.t000006, 30170.t000053, 29863.t000061, 31412.t000002, 29863.t000044, 30131.t000136, 29930.t000001, 30174.t000192,
30209.t000035, 30169.t000129, 33278.t000001, 33527.t000001, 30169.t000037, 30143.t000013, 30025.t000022, 30065.t000028, 29863.t000063, 29836.t000018, 30136.t000022, 29610.t000005, 27889.t000004, 29848.t000214, 29838.t000089, 29638.t000008, 30189.t000039, 30185.t000034, 29736.t000084, 29929.t000030, 29745.t000003, 29693.t000128, 29681.t000008, 30068.t000114, 30190.t000346,
29729.t000127, 30925.t000002, 29588.t000023, 29632.t000004, 49549.t000002, 29991.t000031, 29866.t000002, 29844.t000170, 30170.t000468, 30076.t000134, 29333.t000052, 29822.t000125, 29851.t000074, 30075.t000056, 29780.t000017, 29488.t000001, 29729.t000035, 30084.t000006, 60437.t000002, 30076.t000155, 29992.t000027, 30055.t000023, 29215.t000001, 27771.t000002, 30154.t000033,
28353.t000001, 43739.t000001, 30026.t000047, 30066.t000007, 34832.t000001, 29872.t000033, 29757.t000029, 29917.t000061, 31743.t000001, 30076.t000170, 30148.t000045, 30131.t000137, 29830.t000072, 29791.t000001, 29929.t000064, 28565.t000012, 29990.t000014, 29676.t000004, 30204.t000068, 29747.t000043, 29703.t000039, 30190.t000302, 29981.t000001, 29851.t000055, 29250.t000011,
29608.t000011, 30018.t000012, 29701.t000005, 29728.t000007, 30128.t000454, 28859.t000007, 30131.t000022, 29409.t000001, 30205.t000047, 30063.t000021, 30131.t000079, 29842.t000175, 33316.t000001, 30147.t000215, 31412.t000001, 29753.t000012, 29792.t000027
